beta-Lactam resistance - Thermodesulfovibrio autotrophicus
KEGG pathway taut01501
Organism: Thermodesulfovibrio autotrophicus (Prokaryotes > Bacteria > Nitrospirota > Thermodesulfovibrio)
Genes are placed on KEGG's reference pathway by orthology. The organism may not use every step.
Class: Human Diseases > Drug resistance: antimicrobial

Interactions and regulation (reference wiring, genes placed by orthology)
* beta-Lactam antibiotics inhibits V4D30_00630 [mrcA], mrdA, V4D30_04495 [ftsI] and the complex of V4D30_04955 [acrB] + V4D30_04960 [acrA] + V4D30_04340 [tolC] group (V4D30_04340 [tolC], V4D30_08280 [tolC], V4D30_08290 [tolC], V4D30_04950 [oprM]).
* beta-Lactam antibiotics indirectly activates V4D30_00110 [ampG].

Genes
* V4D30_00110: MFS transporter [K08218]
* V4D30_04960: efflux RND transporter periplasmic adaptor subunit [K03585]
* V4D30_04955: efflux RND transporter permease subunit [K18138]
* V4D30_04950: efflux transporter outer membrane subunit [K18139]
* V4D30_04340: TolC family protein [K12340]
* V4D30_08280: TolC family protein [K12340]
* V4D30_08290: TolC family protein [K12340]
* V4D30_00630: PBP1A family penicillin-binding protein [K05366; EC 2.4.99.28, 3.4.16.4]
* mrdA (V4D30_05960): (GenBank) penicillin-binding protein 2 [K05515; EC 3.4.16.4]
* V4D30_04495: penicillin-binding protein 2 [K03587; EC 3.4.16.4]
